Nucleotide Salvage Pathway in Roseomonas rosea DSM 14916
Subsystem of EMBL GEMs Roseomonas rosea DSM 14916, a genome-scale metabolic model of Roseomonas rosea DSM 14916. It holds 83 reactions and 54 genes.
The model file names no subsystems; reactions are grouped by the subsystem or pathway that their identifiers have in BiGG, VMH, KEGG or MetaCyc, so a group may be only a fragment of its pathway.

1. Adenylate kinase, EC 2.7.4.3
   AMP + ATP <=> 2 ADP  (cytosol)
   Genes: WP_073130868.1

2. Adentylate kinase (GTP), EC 2.7.4.4
   AMP + GTP <=> ADP + GDP  (cytosol)
   Genes: WP_073130868.1

3. Adenylate cyclase, EC 4.6.1.1
   ATP => CAMP + Diphosphate  (cytosol)
   Genes: WP_073135868.1

4. 3',5'-cyclic-nucleotide phosphodiesterase, EC 3.1.4.53
   CAMP + H2O => AMP + H+  (cytosol)
   Genes: WP_073132424.1 or WP_073137693.1 or WP_086062253.1

5. ATP amine hydrolysis (spontaneous), EC 3.5.4.18
   ATP + H+ + H2O => ITP + Ammonium  (cytosol)
   Genes: none (spontaneous)

6. Adentylate kinase (ITP)
   AMP + ITP <=> ADP + IDP  (cytosol)
   Genes: WP_073130868.1

7. Nucleoside triphosphate pyrophosphorylase (itp), EC 3.6.1.8
   H2O + ITP => H+ + IMP + Diphosphate  (cytosol)
   Genes: WP_073137922.1

8. Cytosine deaminase, EC 3.5.4.1
   Cytosine + H+ + H2O => Ammonium + Uracil  (cytosol)
   Genes: WP_073129959.1

9. Dihydrouracil dehydrogenase (NAD), EC 1.3.1.1
   5,6-dihydrouracil + Nicotinamide adenine dinucleotide <=> H+ + Nicotinamide adenine dinucleotide - reduced + Uracil  (cytosol)

10. Pyrimidine oxygenase
   H+ + Nicotinamide adenine dinucleotide - reduced + O2 + Uracil => Nicotinamide adenine dinucleotide + Ureidoacrylate peracid  (cytosol)
   Genes: (WP_073134575.1 and WP_086062492.1) or (WP_073137029.1 and WP_086062492.1)

11. Peroxyureidoacrylate hydrolase, EC 3.5.1.110
   H2O + Ureidoacrylate peracid => Carbamate + H+ + Peroxyaminoacrylate  (cytosol)
   Genes: WP_073133636.1

12. Carbamate deaminase, EC 4.2.1.104
   Carbamate + 2 H+ => CO2 + Ammonium  (cytosol)
   Genes: none (spontaneous)

13. Peroxyaminoacrylate reductase
   Nicotinamide adenine dinucleotide - reduced + Peroxyaminoacrylate => 3-Aminoacrylate + H2O + Nicotinamide adenine dinucleotide  (cytosol)
   Genes: WP_073132779.1

14. 3-aminoacrylate hydrolase, EC 3.5.1.-
   3-Aminoacrylate + H+ + H2O => Malonate semialdehyde + Ammonium  (cytosol)
   Genes: WP_073137420.1

15. Malonic semialdehyde reductase, EC 1.1.1.298
   H+ + Malonate semialdehyde + Nicotinamide adenine dinucleotide phosphate - reduced => 3-Hydroxypropanoate + Nicotinamide adenine dinucleotide phosphate  (cytosol)
   Genes: WP_073133600.1 or WP_073139848.1

16. Uracil phosphoribosyltransferase, EC 2.4.2.9
   5-Phospho-alpha-D-ribose 1-diphosphate + Uracil => Diphosphate + UMP  (cytosol)
   Genes: WP_073131463.1

17. 5'-nucleotidase (UMP), EC 3.1.3.5
   H2O + UMP => Phosphate + Uridine  (cytosol)
   Genes: WP_073139862.1

18. UMP kinase, EC 2.7.4.4
   ATP + UMP <=> ADP + UDP  (cytosol)
   Genes: WP_073132288.1 or WP_073133362.1

19. Cytidylate kinase (CMP), EC 2.7.4.25
   ATP + CMP <=> ADP + CDP  (cytosol)
   Genes: WP_073133362.1

20. Nucleoside-diphosphate kinase (ATP:CDP), EC 2.7.4.6
   ATP + CDP <=> ADP + CTP  (cytosol)
   Genes: WP_073132130.1

21. Nucleoside triphosphate pyrophosphorylase (ctp), EC 3.6.1.8
   CTP + H2O => CMP + H+ + Diphosphate  (cytosol)
   Genes: WP_073131054.1 or WP_073135411.1

22. Pyruvate kinase(4), EC 2.7.1.40
   CDP + H+ + Phosphoenolpyruvate => CTP + Pyruvate  (cytosol)
   Genes: WP_073134527.1

23. Ribonucleoside-diphosphate reductase (CDP), EC 1.17.4.1
   CDP + Reduced thioredoxin => DCDP + H2O + Oxidized thioredoxin  (cytosol)
   Genes: WP_073133053.1

24. Cytidylate kinase (dCMP), EC 2.7.4.25
   ATP + DCMP <=> ADP + DCDP  (cytosol)
   Genes: WP_073133362.1

25. Nucleoside-diphosphate kinase (ATP:dCDP), EC 2.7.4.6
   ATP + DCDP <=> ADP + DCTP  (cytosol)
   Genes: WP_073132130.1

26. DCTP deaminase, EC 3.5.4.13
   DCTP + H+ + H2O => DUTP + Ammonium  (cytosol)
   Genes: WP_073135915.1

27. DUTP diphosphatase, EC 3.6.1.23
   DUTP + H2O => DUMP + H+ + Diphosphate  (cytosol)
   Genes: WP_073131221.1

28. 5'-nucleotidase (dUMP), EC 3.1.3.89
   DUMP + H2O => Deoxyuridine + Phosphate  (cytosol)
   Genes: WP_073139862.1

29. Deoxyuridine kinase (ATP:Deoxyuridine), EC 2.7.1.21
   ATP + Deoxyuridine => ADP + DUMP + H+  (cytosol)

30. Thymidylate synthase, EC 2.1.1.45
   DUMP + 5,10-Methylenetetrahydrofolate => 7,8-Dihydrofolate + DTMP  (cytosol)
   Genes: WP_073134585.1

31. DTMP kinase, EC 2.7.4.9
   ATP + DTMP <=> ADP + DTDP  (cytosol)
   Genes: WP_073135421.1

32. Nucleoside-diphosphate kinase (ATP:dTDP), EC 2.7.4.6
   ATP + DTDP <=> ADP + DTTP  (cytosol)
   Genes: WP_073132130.1

33. Nucleoside triphosphate pyrophosphorylase (dttp), EC 3.6.1.19
   DTTP + H2O => DTMP + H+ + Diphosphate  (cytosol)
   Genes: WP_073135411.1

34. 5'-nucleotidase (dTMP), EC 3.1.3.89
   DTMP + H2O => Phosphate + Thymidine  (cytosol)
   Genes: WP_073139862.1

35. Thymidine kinase (ATP:thymidine), EC 2.7.1.21
   ATP + Thymidine => ADP + DTMP + H+  (cytosol)

36. Uridylate kinase (dUMP), EC 2.7.4.9
   ATP + DUMP <=> ADP + DUDP  (cytosol)
   Genes: WP_073133362.1

37. Nucleoside-diphosphate kinase (ATP:dUDP), EC 2.7.4.6
   ATP + DUDP <=> ADP + DUTP  (cytosol)
   Genes: WP_073132130.1

38. Nucleoside triphosphate pyrophosphorylase (dctp), EC 3.6.1.65
   DCTP + H2O => DCMP + H+ + Diphosphate  (cytosol)
   Genes: WP_073131054.1 or WP_073135411.1

39. 5'-nucleotidase (dCMP), EC 3.1.3.89
   DCMP + H2O => Deoxycytidine + Phosphate  (cytosol)
   Genes: WP_073139862.1

40. Diguanylate cyclase
   2 GTP => 2 Diphosphate + Cyclic diguanosine monophosphate  (cytosol)
   Genes: WP_073130820.1 or WP_073131786.1 or WP_073133534.1 or WP_073135520.1 or WP_086061766.1 or WP_086061890.1 or WP_086062037.1 or WP_086062246.1

41. GTP diphosphohydrolase, EC 3.6.1.5
   GTP + 2 H2O => GMP + 2 H+ + 2 Phosphate  (cytosol)
   Genes: WP_073134934.1

42. Guanylate kinase (GMP:ATP), EC 2.7.4.8
   ATP + GMP <=> ADP + GDP  (cytosol)
   Genes: WP_073137035.1

43. 5'-nucleotidase (GMP), EC 3.1.3.5
   GMP + H2O => Guanosine + Phosphate  (cytosol)
   Genes: WP_073139862.1

44. Guanosine kinase, EC 2.7.1.73
   ATP + Guanosine => ADP + GMP + H+  (cytosol)

45. GTP amine hydrolysis (spontaneous)
   GTP + H+ + H2O => Ammonium + XTP  (cytosol)
   Genes: none (spontaneous)

46. Nucleoside triphosphate pyrophosphorylase (xtp), EC 3.6.1.66
   H2O + XTP => H+ + Diphosphate + Xanthosine 5'-phosphate  (cytosol)
   Genes: WP_073137922.1

47. 5'-nucleotidase (XMP), EC 3.1.3.5
   H2O + Xanthosine 5'-phosphate => Phosphate + Xanthosine  (cytosol)
   Genes: WP_073139862.1

48. Guanine deaminase, EC 3.5.4.3
   Guanine + H+ + H2O => Ammonium + Xanthine  (cytosol)
   Genes: WP_073132915.1 or WP_073136747.1 or WP_086062313.1

49. Xanthine dehydrogenase, EC 1.17.1.4
   H2O + Nicotinamide adenine dinucleotide + Xanthine => H+ + Nicotinamide adenine dinucleotide - reduced + Urate  (cytosol)
   Genes: WP_073134410.1 or WP_073134703.1 or WP_073135503.1 or (WP_073133005.1 and WP_073133007.1)

50. Xanthine phosphoribosyltransferase, EC 2.4.2.8
   5-Phospho-alpha-D-ribose 1-diphosphate + Xanthine => Diphosphate + Xanthosine 5'-phosphate  (cytosol)
   Genes: WP_073132893.1

51. Guanine phosphoribosyltransferase, EC 2.4.2.8
   Guanine + 5-Phospho-alpha-D-ribose 1-diphosphate => GMP + Diphosphate  (cytosol)
   Genes: WP_073132893.1 or WP_073139359.1

52. Linear diguanylate phosphodiesterase
   H2O + 5-Phosphoguanylyl(3->5)guanosine => 2 GMP + H+  (cytosol)

53. Nucleoside-diphosphate kinase (ATP:GDP), EC 2.7.4.6
   ATP + GDP <=> ADP + GTP  (cytosol)
   Genes: WP_073132130.1

54. Nucleoside-diphosphate kinase (ATP:UDP), EC 2.7.4.6
   ATP + UDP <=> ADP + UTP  (cytosol)
   Genes: WP_073132130.1

55. Nucleoside triphosphate pyrophosphorylase (utp), EC 3.6.1.8
   H2O + UTP => H+ + Diphosphate + UMP  (cytosol)
   Genes: WP_073135411.1

56. Nicotinate-nucleotide adenylyltransferase, EC 2.7.7.18
   ATP + H+ + Nicotinate D-ribonucleotide <=> Deamino-NAD+ + Diphosphate  (cytosol)
   Genes: WP_073133839.1

57. 5'-nucleotidase (CMP), EC 3.1.3.91
   CMP + H2O => Cytidine + Phosphate  (cytosol)
   Genes: WP_073139862.1

58. 5'-nucleotidase (AMP), EC 3.1.3.5
   AMP + H2O => Adenosine + Phosphate  (cytosol)
   Genes: WP_073139862.1

59. Adenosine deaminase, EC 3.5.4.4
   Adenosine + H+ + H2O => Inosine + Ammonium  (cytosol)
   Genes: WP_073133180.1

60. Purine-nucleoside phosphorylase (Inosine), EC 2.4.2.15
   Inosine + Phosphate <=> Hypoxanthine + Alpha-D-Ribose 1-phosphate  (cytosol)

61. Hypoxanthine dehydrogenase, EC 1.17.1.4
   H2O + Hypoxanthine + Nicotinamide adenine dinucleotide => H+ + Nicotinamide adenine dinucleotide - reduced + Xanthine  (cytosol)
   Genes: WP_073134703.1 or WP_073135503.1 or (WP_073133005.1 and WP_073133007.1)

62. Hypoxanthine phosphoribosyltransferase (Hypoxanthine), EC 2.4.2.8
   Hypoxanthine + 5-Phospho-alpha-D-ribose 1-diphosphate => IMP + Diphosphate  (cytosol)
   Genes: WP_073132893.1

63. Purine-nucleoside phosphorylase (Adenosine), EC 2.4.2.1
   Adenosine + Phosphate <=> Adenine + Alpha-D-Ribose 1-phosphate  (cytosol)
   Genes: WP_073135976.1

64. Adenine deaminase, EC 3.5.4.2
   Adenine + H+ + H2O => Hypoxanthine + Ammonium  (cytosol)
   Genes: WP_086061957.1

65. Adenine phosphoribosyltransferase, EC 2.4.2.8
   Adenine + 5-Phospho-alpha-D-ribose 1-diphosphate => AMP + Diphosphate  (cytosol)
   Genes: WP_073139359.1

66. Adenosine kinase, EC 2.7.1.74
   Adenosine + ATP => ADP + AMP + H+  (cytosol)
   Genes: WP_073130868.1

67. Nucleoside triphosphate pyrophosphorylase (gtp), EC 3.6.1.8
   GTP + H2O => GMP + H+ + Diphosphate  (cytosol)
   Genes: WP_073131054.1 or WP_073135411.1

68. Nucleoside triphosphate pyrophosphorylase (atp), EC 3.6.1.8
   ATP + H2O => AMP + H+ + Diphosphate  (cytosol)
   Genes: WP_073135411.1

69. Nucleoside triphosphate tripolyhydrolase
   GTP + H2O => Guanosine + Inorganic triphosphate  (cytosol)
   Genes: WP_073140497.1

70. Pyruvate kinase(2), EC 2.7.1.40
   H+ + Phosphoenolpyruvate + UDP => Pyruvate + UTP  (cytosol)
   Genes: WP_073134527.1

71. Pyruvate kinase(3), EC 2.7.1.40
   GDP + H+ + Phosphoenolpyruvate => GTP + Pyruvate  (cytosol)
   Genes: WP_073134527.1

72. Ribonucleoside-diphosphate reductase (ADP), EC 1.17.4.1
   ADP + Reduced thioredoxin => DADP + H2O + Oxidized thioredoxin  (cytosol)
   Genes: WP_073133053.1

73. Deoxyadenylate kinase, EC 2.7.4.3
   ATP + DAMP <=> ADP + DADP  (cytosol)
   Genes: WP_073130868.1

74. Nucleoside-diphosphate kinase (ATP:dADP), EC 2.7.4.6
   ATP + DADP <=> ADP + DATP  (cytosol)
   Genes: WP_073132130.1

75. Nucleoside triphosphate pyrophosphorylase (datp), EC 3.6.1.19
   DATP + H2O => DAMP + H+ + Diphosphate  (cytosol)
   Genes: WP_073135411.1

76. 5'-nucleotidase (dAMP), EC 3.1.3.89
   DAMP + H2O => Deoxyadenosine + Phosphate  (cytosol)
   Genes: WP_073139862.1

77. Ribonucleoside-diphosphate reductase (GDP), EC 1.17.4.1
   GDP + Reduced thioredoxin => DGDP + H2O + Oxidized thioredoxin  (cytosol)
   Genes: WP_073133053.1

78. Deoxyguanylate kinase (dGMP:ATP), EC 2.7.4.8
   ATP + DGMP <=> ADP + DGDP  (cytosol)
   Genes: WP_073137035.1

79. Nucleoside-diphosphate kinase (ATP:dGDP), EC 2.7.4.6
   ATP + DGDP <=> ADP + DGTP  (cytosol)
   Genes: WP_073132130.1

80. Nucleoside triphosphate pyrophosphorylase (dgtp), EC 3.6.1.19
   DGTP + H2O => DGMP + H+ + Diphosphate  (cytosol)
   Genes: WP_073131054.1 or WP_073135411.1

81. 5'-nucleotidase (dGMP), EC 3.1.3.89
   DGMP + H2O => Deoxyguanosine + Phosphate  (cytosol)
   Genes: WP_073139862.1

82. Nucleoside triphosphate tripolyhydrolase, EC 3.1.5.1
   DGTP + H2O => Deoxyguanosine + Inorganic triphosphate  (cytosol)
   Genes: WP_073132953.1 or WP_073140497.1

83. Ribonucleoside-diphosphate reductase (UDP), EC 1.17.4.1
   Reduced thioredoxin + UDP => DUDP + H2O + Oxidized thioredoxin  (cytosol)
   Genes: WP_073133053.1